EMBL GEMs Streptomyces avermitilis MA 4680 NBRC 14893: Riboflavin metabolism
Organism: Streptomyces avermitilis MA 4680 NBRC 14893
3 reactions and 3 genes.
The model file names no subsystems; reactions are grouped by the subsystem or pathway that their identifiers have in BiGG, VMH, KEGG or MetaCyc, so a group may be only a fragment of its pathway.

reaction | equation | compartment | EC | gene rule | PMID
ACP1 FMN | FMN + H2O -> Phosphate + Riboflavin | cytosol | 3.1.3.2 | WP_010987373.1 | -
GTP cyclohydrolase II | GTP + 3 H2O -> Formate + 2 H+ + Diphosphate + 2 5 Diamino 6 hydroxy 4 5 phosphoribosylamino pyrimidine | cytosol | - | WP_010983230.1 or WP_010988302.1 | -
Diaminohydroxyphosphoribosylaminopyrimidine deaminase | H+ + H2O + 2 5 Diamino 6 hydroxy 4 5 phosphoribosylamino pyrimidine -> 5-Amino-6-(5'-phosphoribosylamino)uracil + Ammonium | cytosol | - | - | -